Organism: Rhizobium deserti. Proteins placed by automatic annotation (unreviewed entries).

Sub-pathway: 7,8-dihydroneopterin triphosphate from GTP
Step 1 of 1: GTP cyclohydrolase I (EC 3.5.4.16). Genes: folE (E2F50_00310, A0A4V3APQ2)
  GTP + H2O = 7,8-dihydroneopterin 3'-triphosphate + formate + H(+) [RHEA:17473]

Pathway: 7,8-dihydroneopterin triphosphate biosynthesis (cofactor biosynthesis) in Rhizobium deserti.
